Pathway: Non-homologous end-joining - Altererythrobacter sp. B11
KEGG pathway alb03450
Organism: Altererythrobacter sp. B11 (Prokaryotes > Bacteria > Alphaproteobacteria > Altererythrobacter)
Projected from a reference pathway through KEGG orthologs, so not all of it need apply to this organism.
Class: Genetic Information Processing > Replication and repair

Genes
AEB_P1913: Ku protein [K10979]
AEB_P1915: ATP-dependent DNA ligase [K01971; EC 6.5.1.1]
